Biotin metabolism - Kozakia baliensis
KEGG pathway kba00780
Organism: Kozakia baliensis (Prokaryotes > Bacteria > Alphaproteobacteria > Kozakia)
Genes are placed on KEGG's reference pathway by orthology. The organism may not use every step.
Only part of this genome's gene assignments is listed here.
Class: Metabolism > Metabolism of cofactors and vitamins

Pimeloyl-ACP biosynthesis, BioC-BioH pathway, malonyl-ACP => pimeloyl-ACP (module M00572, complete in this genome)
Step 1: Malonyl-[acyl-carrier protein] => Malonyl-[acp] methyl ester. Reaction R09543.
Step 2: Malonyl-[acp] methyl ester => 3-Ketoglutaryl-[acp] methyl ester. Malonyl-[acp] methyl ester + Malonyl-[acyl-carrier protein] <=> 3-Ketoglutaryl-[acp] methyl ester + CO2 + Acyl-carrier protein (R10115, EC 2.3.1.179, 2.3.1.41). Catalysed by 3-oxoacyl-[acyl-carrier-protein] synthase I: A0U89_02255; 3-oxoacyl-[acyl-carrier-protein] synthase II: A0U89_08935.
Step 3: 3-Ketoglutaryl-[acp] methyl ester => 3-Hydroxyglutaryl-[acp] methyl ester. 3-Ketoglutaryl-[acp] methyl ester + NADPH + H+ <=> 3-Hydroxyglutaryl-[acp] methyl ester + NADP+ (R10116, EC 1.1.1.100). Catalysed by 3-oxoacyl-[acyl-carrier protein] reductase: A0U89_04040, A0U89_05960, A0U89_08945.
Step 4: 3-Hydroxyglutaryl-[acp] methyl ester => Enoylglutaryl-[acp] methyl ester. 3-Hydroxyglutaryl-[acp] methyl ester <=> Enoylglutaryl-[acp] methyl ester + H2O (R10117, EC 4.2.1.59). Catalysed by 3-hydroxyacyl-[acyl-carrier-protein] dehydratase: A0U89_03375.
Step 5: Enoylglutaryl-[acp] methyl ester => Glutaryl-[acp] methyl ester. Enoylglutaryl-[acp] methyl ester + NADPH + H+ <=> Glutaryl-[acp] methyl ester + NADP+ (R10118, EC 1.3.1.10). Catalysed by enoyl-[acyl-carrier protein] reductase I: A0U89_04400.
Step 6: Glutaryl-[acp] methyl ester => 3-Ketopimeloyl-[acp] methyl ester. Glutaryl-[acp] methyl ester + Malonyl-[acyl-carrier protein] <=> 3-Ketopimeloyl-[acp] methyl ester + CO2 + Acyl-carrier protein (R10119, EC 2.3.1.179, 2.3.1.41). Catalysed by 3-oxoacyl-[acyl-carrier-protein] synthase I: A0U89_02255; 3-oxoacyl-[acyl-carrier-protein] synthase II: A0U89_08935.
Step 7: 3-Ketopimeloyl-[acp] methyl ester => 3-Hydroxypimeloyl-[acp] methyl ester. 3-Ketopimeloyl-[acp] methyl ester + NADPH + H+ <=> 3-Hydroxypimeloyl-[acp] methyl ester + NADP+ (R10120, EC 1.1.1.100). Catalysed by 3-oxoacyl-[acyl-carrier protein] reductase: A0U89_04040, A0U89_05960, A0U89_08945.
Step 8: 3-Hydroxypimeloyl-[acp] methyl ester => Enoylpimeloyl-[acp] methyl ester. 3-Hydroxypimeloyl-[acp] methyl ester <=> Enoylpimeloyl-[acp] methyl ester + H2O (R10121, EC 4.2.1.59). Catalysed by 3-hydroxyacyl-[acyl-carrier-protein] dehydratase: A0U89_03375.
Step 9: Enoylpimeloyl-[acp] methyl ester => Pimeloyl-[acyl-carrier protein] methyl ester. Enoylpimeloyl-[acp] methyl ester + NADPH + H+ <=> Pimeloyl-[acyl-carrier protein] methyl ester + NADP+ (R10122, EC 1.3.1.10). Catalysed by enoyl-[acyl-carrier protein] reductase I: A0U89_04400.
Step 10: Pimeloyl-[acyl-carrier protein] methyl ester => Pimeloyl-[acyl-carrier protein]. Pimeloyl-[acyl-carrier protein] methyl ester + H2O <=> Pimeloyl-[acyl-carrier protein] + Methanol (R09725, EC 3.1.1.85). Catalysed by pimeloyl-[acyl-carrier protein] methyl ester esterase: A0U89_11010.

Biotin biosynthesis, pimeloyl-ACP/CoA => biotin (module M00123, complete in this genome)
Step 1: Pimeloyl-[acyl-carrier protein] => 8-Amino-7-oxononanoate. Pimeloyl-[acyl-carrier protein] + L-Alanine <=> 8-Amino-7-oxononanoate + Acyl-carrier protein + CO2 (R10124, EC 2.3.1.47). Catalysed by 8-amino-7-oxononanoate synthase: A0U89_11005.
Step 2: New starting compound: Pimeloyl-CoA => 8-Amino-7-oxononanoate. Pimeloyl-CoA + L-Alanine <=> 8-Amino-7-oxononanoate + CoA + CO2 (R03210, EC 2.3.1.47). Catalysed by 8-amino-7-oxononanoate synthase: A0U89_11005.
Step 3: 8-Amino-7-oxononanoate => 7,8-Diaminononanoate. S-Adenosyl-L-methionine + 8-Amino-7-oxononanoate <=> S-Adenosyl-4-methylthio-2-oxobutanoate + 7,8-Diaminononanoate (R03231, EC 2.6.1.62). Catalysed by adenosylmethionine---8-amino-7-oxononanoate aminotransferase: A0U89_10995.
Step 4: 7,8-Diaminononanoate => Dethiobiotin. ATP + 7,8-Diaminononanoate + CO2 <=> ADP + Orthophosphate + Dethiobiotin (R03182, EC 6.3.3.3). Catalysed by dethiobiotin synthetase: A0U89_11015.
Step 5: Dethiobiotin => Biotin. Dethiobiotin + Sulfur donor + 2 S-Adenosyl-L-methionine + 2 e- + 2 H+ <=> Biotin + 2 L-Methionine + 2 5'-Deoxyadenosine (R01078, EC 2.8.1.6). Catalysed by biotin synthase: A0U89_08995.

Further reactions
- 8-Amino-7-(carboxyamino)nonanoate => Dethiobiotin. 8-Amino-7-(carboxyamino)nonanoate + ATP <=> Dethiobiotin + ADP + Orthophosphate (R12934, EC 6.3.3.3). Catalysed by dethiobiotin synthetase: A0U89_11015.
- Biotin => Biotinyl-5'-AMP. ATP + Biotin <=> Diphosphate + Biotinyl-5'-AMP (R01074, EC 6.3.4.15). Catalysed by BirA family transcriptional regulator, biotin operon repressor / biotin---[acetyl-CoA-carboxylase] ligase: A0U89_07885.
- Biotinyl-5'-AMP => Holo-[carboxylase]. Biotinyl-5'-AMP + Apo-[carboxylase] <=> AMP + Holo-[carboxylase] (R05145, EC 6.3.4.15). Catalysed by BirA family transcriptional regulator, biotin operon repressor / biotin---[acetyl-CoA-carboxylase] ligase: A0U89_07885.

Modules complete in this genome
- Biotin biosynthesis, pimeloyl-ACP/CoA => biotin (M00123)
- Pimeloyl-ACP biosynthesis, BioC-BioH pathway, malonyl-ACP => pimeloyl-ACP (M00572)
